A KEGG organism pathway
Organism: Thermocrinis ruber (Prokaryotes > Bacteria > Aquificota > Thermocrinis)
The steps and any description are KEGG's general ones. This genome's genes are matched to them by orthology.

Reaction sequence 1 (genes listed for only part of it):
1) 5-Phospho-alpha-D-ribose 1-diphosphate <=> 1-(5-Phospho-D-ribosyl)-ATP. 1-(5-Phospho-D-ribosyl)-ATP + Diphosphate <=> ATP + 5-Phospho-alpha-D-ribose 1-diphosphate (R01071, EC 2.4.2.17). Catalysed by ATP phosphoribosyltransferase: hisG (THERU_01655); ATP phosphoribosyltransferase regulatory subunit: THERU_04295.
2) 1-(5-Phospho-D-ribosyl)-ATP => Phosphoribosyl-AMP. 1-(5-Phospho-D-ribosyl)-ATP + H2O <=> Phosphoribosyl-AMP + Diphosphate (R04035, EC 3.6.1.31). Catalysed by phosphoribosyl-AMP cyclohydrolase / phosphoribosyl-ATP pyrophosphohydrolase: THERU_07885.
3) Phosphoribosyl-AMP => 5-(5-Phospho-D-ribosylaminoformimino)-1-(5-phosphoribosyl)-imidazole-4-carboxamide. Phosphoribosyl-AMP + H2O <=> 5-(5-Phospho-D-ribosylaminoformimino)-1-(5-phosphoribosyl)-imidazole-4-carboxamide (R04037, EC 3.5.4.19). Catalysed by phosphoribosyl-AMP cyclohydrolase / phosphoribosyl-ATP pyrophosphohydrolase: THERU_07885.
4) 5-(5-Phospho-D-ribosylaminoformimino)-1-(5-phosphoribosyl)-imidazole-4-carboxamide <=> N-(5'-Phospho-D-1'-ribulosylformimino)-5-amino-1-(5''-phospho-D-ribosyl)-4-imidazolecarboxamide (R04640, EC 5.3.1.16). Catalysed by phosphoribosylformimino-5-aminoimidazole carboxamide ribotide isomerase: THERU_05985.
5) N-(5'-Phospho-D-1'-ribulosylformimino)-5-amino-1-(5''-phospho-D-ribosyl)-4-imidazolecarboxamide => D-erythro-1-(Imidazol-4-yl)glycerol 3-phosphate. N-(5'-Phospho-D-1'-ribulosylformimino)-5-amino-1-(5''-phospho-D-ribosyl)-4-imidazolecarboxamide + L-Glutamine <=> D-erythro-1-(Imidazol-4-yl)glycerol 3-phosphate + 1-(5'-Phosphoribosyl)-5-amino-4-imidazolecarboxamide + L-Glutamate (R04558, EC 4.3.2.10). Catalysed by imidazole glycerol-phosphate synthase subunit HisF: THERU_05185; imidazole glycerol-phosphate synthase subunit HisH: hisH (THERU_07915).
6) D-erythro-1-(Imidazol-4-yl)glycerol 3-phosphate => 3-(Imidazol-4-yl)-2-oxopropyl phosphate. D-erythro-1-(Imidazol-4-yl)glycerol 3-phosphate <=> 3-(Imidazol-4-yl)-2-oxopropyl phosphate + H2O (R03457, EC 4.2.1.19). Catalysed by imidazoleglycerol-phosphate dehydratase: hisB (THERU_03010).
7) 3-(Imidazol-4-yl)-2-oxopropyl phosphate <=> L-Histidinol phosphate. L-Histidinol phosphate + 2-Oxoglutarate <=> 3-(Imidazol-4-yl)-2-oxopropyl phosphate + L-Glutamate (R03243, EC 2.6.1.9). Catalysed by histidinol-phosphate aminotransferase: THERU_07565.
8) L-Histidinol phosphate => L-Histidinol. Reaction R03013. No gene is listed for this step.
9) L-Histidinol => L-Histidinal. L-Histidinol + NAD+ <=> L-Histidinal + NADH + H+ (R03012, EC 1.1.1.23). Catalysed by histidinol dehydrogenase: THERU_08110.
10) L-Histidinal => L-Histidine. L-Histidinal + H2O + NAD+ <=> L-Histidine + NADH + H+ (R01163, EC 1.1.1.23). Catalysed by histidinol dehydrogenase: THERU_08110.

This pathway is Histidine metabolism - Thermocrinis ruber.
KEGG pathway trd00340
Class: Metabolism > Amino acid metabolism
